MapMan bin: Photosynthesis > photophosphorylation > photosystem II > assembly > stabilizing factor (Psb33)
Species: Trochodendron aralioides
Database: MapMan bin assignment (PLAZA 5.0)
Identifier: 1.1.1.3.13
Parent bin: Photosynthesis > photophosphorylation > photosystem II > assembly

Genes assigned to this bin (1):
- TAR628G1481
